# Glycosphingolipid biosynthesis - lacto and neolacto series - Pocillopora damicornis (lace coral)
KEGG pathway pdam00601
Organism: Pocillopora damicornis (lace coral) (Eukaryotes > Animals > other Eumetazoa > Cnidarians)
The steps and any description are KEGG's general ones. This genome's genes are matched to them by orthology.
Class: Metabolism > Glycan biosynthesis and metabolism

Reactions
  Lc3Cer => Lc4Cer. UDP-D-galactose + Lc3Cer <=> UDP + Lc4Cer (R06006, EC 2.4.1.86). Catalysed by beta-1,3-galactosyltransferase 1: 113664139.
